Pathway: Fatty acid biosynthesis - Penicillium oxalicum
KEGG pathway pou00061
Organism: Penicillium oxalicum (Eukaryotes > Fungi > Ascomycetes > Eurotiomycetes)
Projected from a reference pathway through KEGG orthologs, so not all of it need apply to this organism.
Only part of this genome's gene assignments is listed here.
Class: Metabolism > Lipid metabolism

[Fatty acid biosynthesis, elongation (module M00083, complete in this genome)]
(1) Acetyl-[acyl-carrier protein] + Malonyl-[acyl-carrier protein] => Acetoacetyl-[acp]. Acetyl-[acyl-carrier protein] + Malonyl-[acyl-carrier protein] <=> Acetoacetyl-[acp] + CO2 + Acyl-carrier protein (R04355, EC 2.3.1.179, 2.3.1.86). Catalysed by fatty acid synthase subunit alpha, fungi type: POX_c04750, POX_e06168, POX_g09188; 3-oxoacyl-[acyl-carrier-protein] synthase II: POX_c04702.
(2) Acetoacetyl-[acp] <=> (3R)-3-Hydroxybutanoyl-[acyl-carrier protein]. (3R)-3-Hydroxybutanoyl-[acyl-carrier protein] + NADP+ <=> Acetoacetyl-[acp] + NADPH + H+ (R04533, EC 1.1.1.100, 2.3.1.86). Catalysed by 3-oxoacyl-[acyl-carrier protein] reductase: POX_b03195, POX_b03429, POX_c03764; fatty acid synthase subunit alpha, fungi type: POX_c04750, POX_e06168, POX_g09188.
(3) (3R)-3-Hydroxybutanoyl-[acyl-carrier protein] <=> But-2-enoyl-[acyl-carrier protein]. (3R)-3-Hydroxybutanoyl-[acyl-carrier protein] <=> But-2-enoyl-[acyl-carrier protein] + H2O (R04428, EC 2.3.1.86). Catalysed by fatty acid synthase subunit beta, fungi type: POX_c04753, POX_e06170, POX_g09186.
(4) But-2-enoyl-[acyl-carrier protein] <=> Butyryl-[acp]. Butyryl-[acp] + NADP+ <=> But-2-enoyl-[acyl-carrier protein] + NADPH + H+ (R04430, EC 2.3.1.86, 1.3.1.-). Catalysed by fatty acid synthase subunit beta, fungi type: POX_c04753, POX_e06170, POX_g09186; mitochondrial enoyl-[acyl-carrier protein] reductase / trans-2-enoyl-CoA reductase: POX_g09195.
(5) Butyryl-[acp] + Malonyl-[acyl-carrier protein] => 3-Oxohexanoyl-[acp]. Butyryl-[acp] + Malonyl-[acyl-carrier protein] <=> 3-Oxohexanoyl-[acp] + CO2 + Acyl-carrier protein (R04952, EC 2.3.1.179, 2.3.1.86). Catalysed by fatty acid synthase subunit alpha, fungi type: POX_c04750, POX_e06168, POX_g09188; 3-oxoacyl-[acyl-carrier-protein] synthase II: POX_c04702.
(6) 3-Oxohexanoyl-[acp] <=> (3R)-3-Hydroxyhexanoyl-[acyl-carrier protein]. (3R)-3-Hydroxyhexanoyl-[acyl-carrier protein] + NADP+ <=> 3-Oxohexanoyl-[acp] + NADPH + H+ (R04953, EC 1.1.1.100, 2.3.1.86). Catalysed by 3-oxoacyl-[acyl-carrier protein] reductase: POX_b03195, POX_b03429, POX_c03764; fatty acid synthase subunit alpha, fungi type: POX_c04750, POX_e06168, POX_g09188.
(7) (3R)-3-Hydroxyhexanoyl-[acyl-carrier protein] <=> trans-Hex-2-enoyl-[acp]. (3R)-3-Hydroxyhexanoyl-[acyl-carrier protein] <=> trans-Hex-2-enoyl-[acp] + H2O (R04954, EC 2.3.1.86). Catalysed by fatty acid synthase subunit beta, fungi type: POX_c04753, POX_e06170, POX_g09186.
(8) trans-Hex-2-enoyl-[acp] <=> Hexanoyl-[acp]. Hexanoyl-[acp] + NADP+ <=> trans-Hex-2-enoyl-[acp] + NADPH + H+ (R04956, EC 2.3.1.86, 1.3.1.-). Catalysed by fatty acid synthase subunit beta, fungi type: POX_c04753, POX_e06170, POX_g09186; mitochondrial enoyl-[acyl-carrier protein] reductase / trans-2-enoyl-CoA reductase: POX_g09195.
(9) Hexanoyl-[acp] + Malonyl-[acyl-carrier protein] => 3-Oxooctanoyl-[acp]. Hexanoyl-[acp] + Malonyl-[acyl-carrier protein] <=> 3-Oxooctanoyl-[acp] + CO2 + Acyl-carrier protein (R04957, EC 2.3.1.179, 2.3.1.86). Catalysed by fatty acid synthase subunit alpha, fungi type: POX_c04750, POX_e06168, POX_g09188; 3-oxoacyl-[acyl-carrier-protein] synthase II: POX_c04702.
(10) 3-Oxooctanoyl-[acp] <=> (3R)-3-Hydroxyoctanoyl-[acyl-carrier protein]. (3R)-3-Hydroxyoctanoyl-[acyl-carrier protein] + NADP+ <=> 3-Oxooctanoyl-[acp] + NADPH + H+ (R04536, EC 1.1.1.100, 2.3.1.86). Catalysed by 3-oxoacyl-[acyl-carrier protein] reductase: POX_b03195, POX_b03429, POX_c03764; fatty acid synthase subunit alpha, fungi type: POX_c04750, POX_e06168, POX_g09188.
(11) (3R)-3-Hydroxyoctanoyl-[acyl-carrier protein] <=> trans-Oct-2-enoyl-[acp]. (3R)-3-Hydroxyoctanoyl-[acyl-carrier protein] <=> trans-Oct-2-enoyl-[acp] + H2O (R04537, EC 2.3.1.86). Catalysed by fatty acid synthase subunit beta, fungi type: POX_c04753, POX_e06170, POX_g09186.
(12) trans-Oct-2-enoyl-[acp] <=> Octanoyl-[acp]. Octanoyl-[acp] + NADP+ <=> trans-Oct-2-enoyl-[acp] + NADPH + H+ (R04959, EC 2.3.1.86, 1.3.1.-). Catalysed by fatty acid synthase subunit beta, fungi type: POX_c04753, POX_e06170, POX_g09186; mitochondrial enoyl-[acyl-carrier protein] reductase / trans-2-enoyl-CoA reductase: POX_g09195.
(13) Octanoyl-[acp] + Malonyl-[acyl-carrier protein] => 3-Oxodecanoyl-[acp]. Octanoyl-[acp] + Malonyl-[acyl-carrier protein] <=> 3-Oxodecanoyl-[acp] + CO2 + Acyl-carrier protein (R04960, EC 2.3.1.179, 2.3.1.86). Catalysed by fatty acid synthase subunit alpha, fungi type: POX_c04750, POX_e06168, POX_g09188; 3-oxoacyl-[acyl-carrier-protein] synthase II: POX_c04702.
(14) 3-Oxodecanoyl-[acp] <=> (3R)-3-Hydroxydecanoyl-[acyl-carrier protein]. (3R)-3-Hydroxydecanoyl-[acyl-carrier protein] + NADP+ <=> 3-Oxodecanoyl-[acp] + NADPH (R04534, EC 1.1.1.100, 2.3.1.86). Catalysed by 3-oxoacyl-[acyl-carrier protein] reductase: POX_b03195, POX_b03429, POX_c03764; fatty acid synthase subunit alpha, fungi type: POX_c04750, POX_e06168, POX_g09188.
(15) (3R)-3-Hydroxydecanoyl-[acyl-carrier protein] <=> trans-Dec-2-enoyl-[acp]. (3R)-3-Hydroxydecanoyl-[acyl-carrier protein] <=> trans-Dec-2-enoyl-[acp] + H2O (R04535, EC 2.3.1.86). Catalysed by fatty acid synthase subunit beta, fungi type: POX_c04753, POX_e06170, POX_g09186.
(16) trans-Dec-2-enoyl-[acp] <=> Decanoyl-[acp]. Decanoyl-[acp] + NADP+ <=> trans-Dec-2-enoyl-[acp] + NADPH + H+ (R04962, EC 2.3.1.86, 1.3.1.-). Catalysed by fatty acid synthase subunit beta, fungi type: POX_c04753, POX_e06170, POX_g09186; mitochondrial enoyl-[acyl-carrier protein] reductase / trans-2-enoyl-CoA reductase: POX_g09195.
(17) Decanoyl-[acp] + Malonyl-[acyl-carrier protein] => 3-Oxododecanoyl-[acp]. Decanoyl-[acp] + Malonyl-[acyl-carrier protein] <=> 3-Oxododecanoyl-[acp] + CO2 + Acyl-carrier protein (R04963, EC 2.3.1.179, 2.3.1.86). Catalysed by fatty acid synthase subunit alpha, fungi type: POX_c04750, POX_e06168, POX_g09188; 3-oxoacyl-[acyl-carrier-protein] synthase II: POX_c04702.
(18) 3-Oxododecanoyl-[acp] <=> (3R)-3-Hydroxydodecanoyl-[acyl-carrier protein]. (3R)-3-Hydroxydodecanoyl-[acyl-carrier protein] + NADP+ <=> 3-Oxododecanoyl-[acp] + NADPH + H+ (R04964, EC 1.1.1.100, 2.3.1.86). Catalysed by 3-oxoacyl-[acyl-carrier protein] reductase: POX_b03195, POX_b03429, POX_c03764; fatty acid synthase subunit alpha, fungi type: POX_c04750, POX_e06168, POX_g09188.
(19) (3R)-3-Hydroxydodecanoyl-[acyl-carrier protein] <=> trans-Dodec-2-enoyl-[acp]. (3R)-3-Hydroxydodecanoyl-[acyl-carrier protein] <=> trans-Dodec-2-enoyl-[acp] + H2O (R04965, EC 2.3.1.86). Catalysed by fatty acid synthase subunit beta, fungi type: POX_c04753, POX_e06170, POX_g09186.
(20) trans-Dodec-2-enoyl-[acp] <=> Dodecanoyl-[acyl-carrier protein]. Dodecanoyl-[acyl-carrier protein] + NADP+ <=> trans-Dodec-2-enoyl-[acp] + NADPH + H+ (R04725, EC 2.3.1.86, 1.3.1.-). Catalysed by fatty acid synthase subunit beta, fungi type: POX_c04753, POX_e06170, POX_g09186; mitochondrial enoyl-[acyl-carrier protein] reductase / trans-2-enoyl-CoA reductase: POX_g09195.
(21) Dodecanoyl-[acyl-carrier protein] + Malonyl-[acyl-carrier protein] => 3-Oxotetradecanoyl-[acp]. Dodecanoyl-[acyl-carrier protein] + Malonyl-[acyl-carrier protein] <=> 3-Oxotetradecanoyl-[acp] + CO2 + Acyl-carrier protein (R04726, EC 2.3.1.179, 2.3.1.86). Catalysed by fatty acid synthase subunit alpha, fungi type: POX_c04750, POX_e06168, POX_g09188; 3-oxoacyl-[acyl-carrier-protein] synthase II: POX_c04702.
(22) 3-Oxotetradecanoyl-[acp] <=> (3R)-3-Hydroxytetradecanoyl-[acyl-carrier protein]. (3R)-3-Hydroxytetradecanoyl-[acyl-carrier protein] + NADP+ <=> 3-Oxotetradecanoyl-[acp] + NADPH + H+ (R04566, EC 1.1.1.100, 2.3.1.86). Catalysed by 3-oxoacyl-[acyl-carrier protein] reductase: POX_b03195, POX_b03429, POX_c03764; fatty acid synthase subunit alpha, fungi type: POX_c04750, POX_e06168, POX_g09188.
(23) (3R)-3-Hydroxytetradecanoyl-[acyl-carrier protein] <=> trans-Tetradec-2-enoyl-[acp]. (3R)-3-Hydroxytetradecanoyl-[acyl-carrier protein] <=> trans-Tetradec-2-enoyl-[acp] + H2O (R04568, EC 2.3.1.86). Catalysed by fatty acid synthase subunit beta, fungi type: POX_c04753, POX_e06170, POX_g09186.
(24) trans-Tetradec-2-enoyl-[acp] <=> Tetradecanoyl-[acp]. Tetradecanoyl-[acp] + NADP+ <=> trans-Tetradec-2-enoyl-[acp] + NADPH + H+ (R04967, EC 2.3.1.86, 1.3.1.-). Catalysed by fatty acid synthase subunit beta, fungi type: POX_c04753, POX_e06170, POX_g09186; mitochondrial enoyl-[acyl-carrier protein] reductase / trans-2-enoyl-CoA reductase: POX_g09195.
(25) Tetradecanoyl-[acp] + Malonyl-[acyl-carrier protein] => 3-Oxohexadecanoyl-[acp]. Tetradecanoyl-[acp] + Malonyl-[acyl-carrier protein] <=> 3-Oxohexadecanoyl-[acp] + CO2 + Acyl-carrier protein (R04968, EC 2.3.1.179, 2.3.1.86). Catalysed by fatty acid synthase subunit alpha, fungi type: POX_c04750, POX_e06168, POX_g09188; 3-oxoacyl-[acyl-carrier-protein] synthase II: POX_c04702.
(26) 3-Oxohexadecanoyl-[acp] <=> (3R)-3-Hydroxypalmitoyl-[acyl-carrier protein]. (3R)-3-Hydroxypalmitoyl-[acyl-carrier protein] + NADP+ <=> 3-Oxohexadecanoyl-[acp] + NADPH + H+ (R04543, EC 1.1.1.100, 2.3.1.86). Catalysed by 3-oxoacyl-[acyl-carrier protein] reductase: POX_b03195, POX_b03429, POX_c03764; fatty acid synthase subunit alpha, fungi type: POX_c04750, POX_e06168, POX_g09188.
(27) (3R)-3-Hydroxypalmitoyl-[acyl-carrier protein] <=> trans-Hexadec-2-enoyl-[acp]. (3R)-3-Hydroxypalmitoyl-[acyl-carrier protein] <=> trans-Hexadec-2-enoyl-[acp] + H2O (R04544, EC 2.3.1.86). Catalysed by fatty acid synthase subunit beta, fungi type: POX_c04753, POX_e06170, POX_g09186.
(28) trans-Hexadec-2-enoyl-[acp] <=> Hexadecanoyl-[acp]. Hexadecanoyl-[acp] + NADP+ <=> trans-Hexadec-2-enoyl-[acp] + NADPH + H+ (R04970, EC 2.3.1.86, 1.3.1.-). Catalysed by fatty acid synthase subunit beta, fungi type: POX_c04753, POX_e06170, POX_g09186; mitochondrial enoyl-[acyl-carrier protein] reductase / trans-2-enoyl-CoA reductase: POX_g09195.

[Fatty acid biosynthesis, initiation (module M00082, complete in this genome)]
(1) Acetyl-CoA <=> Malonyl-CoA. ATP + Acetyl-CoA + HCO3- <=> ADP + Orthophosphate + Malonyl-CoA (R00742, EC 6.4.1.2). Catalysed by acetyl-CoA carboxylase / biotin carboxylase 1: POX_f08505.
(2) Malonyl-CoA => Malonyl-[acyl-carrier protein]. Malonyl-CoA + Acyl-carrier protein <=> CoA + Malonyl-[acyl-carrier protein] (R01626, EC 2.3.1.39, 2.3.1.86). Catalysed by [acyl-carrier-protein] S-malonyltransferase: POX_a00891; fatty acid synthase subunit beta, fungi type: POX_c04753, POX_e06170, POX_g09186.
(3) From the substrate of step 1: Acetyl-CoA => Acetyl-[acyl-carrier protein]. Acetyl-CoA + Acyl-carrier protein <=> CoA + Acetyl-[acyl-carrier protein] (R01624, EC 2.3.1.86). Catalysed by fatty acid synthase subunit beta, fungi type: POX_c04753, POX_e06170, POX_g09186.
(4) Acetyl-[acyl-carrier protein] + Malonyl-[acyl-carrier protein] => Acetoacetyl-[acp]. Reaction R04355 (POX_c04750, POX_e06168, POX_g09188, POX_c04702), as in step 1 of module M00083.

[Further reactions]
* Hexadecanoic acid => Palmitoyl-CoA. ATP + Hexadecanoic acid + CoA <=> AMP + Palmitoyl-CoA + Diphosphate (R01280, EC 6.2.1.3). Catalysed by long-chain-fatty-acid---CoA ligase: POX_a00847, POX_f07888.
* Acyl-[acyl-carrier protein] + Malonyl-[acyl-carrier protein] => 3-Oxoacyl-[acyl-carrier protein]. Acyl-[acyl-carrier protein] + Malonyl-[acyl-carrier protein] <=> 3-Oxoacyl-[acyl-carrier protein] + CO2 + Acyl-carrier protein (R02768, EC 2.3.1.179). Catalysed by 3-oxoacyl-[acyl-carrier-protein] synthase II: POX_c04702.
* 3-Oxoacyl-[acyl-carrier protein] <=> (3R)-3-Hydroxyacyl-[acyl-carrier protein]. (3R)-3-Hydroxyacyl-[acyl-carrier protein] + NADP+ <=> 3-Oxoacyl-[acyl-carrier protein] + NADPH + H+ (R02767, EC 1.1.1.100). Catalysed by 3-oxoacyl-[acyl-carrier protein] reductase: POX_b03195, POX_b03429, POX_c03764.
* trans-2,3-Dehydroacyl-[acyl-carrier protein] <=> Acyl-[acyl-carrier protein]. Acyl-[acyl-carrier protein] + NADP+ <=> trans-2,3-Dehydroacyl-[acyl-carrier protein] + NADPH + H+ (R01404, EC 1.3.1.-). Catalysed by fatty acid synthase subunit beta, fungi type: POX_c04753, POX_e06170, POX_g09186; mitochondrial enoyl-[acyl-carrier protein] reductase / trans-2-enoyl-CoA reductase: POX_g09195.
* Hexadecanoyl-[acp] + Malonyl-[acyl-carrier protein] => 3-Oxostearoyl-[acp]. Hexadecanoyl-[acp] + Malonyl-[acyl-carrier protein] <=> 3-Oxostearoyl-[acp] + Acyl-carrier protein + CO2 (R07762, EC 2.3.1.179). Catalysed by 3-oxoacyl-[acyl-carrier-protein] synthase II: POX_c04702.
* 3-Oxostearoyl-[acp] <=> (3R)-3-Hydroxyoctadecanoyl-[acyl-carrier protein]. 3-Oxostearoyl-[acp] + NADPH + H+ <=> (3R)-3-Hydroxyoctadecanoyl-[acyl-carrier protein] + NADP+ (R07763, EC 1.1.1.100). Catalysed by 3-oxoacyl-[acyl-carrier protein] reductase: POX_b03195, POX_b03429, POX_c03764.
* Hexadecanoyl-[acp] => Palmitoyl-CoA. Hexadecanoyl-[acp] + CoA <=> Palmitoyl-CoA + Acyl-carrier protein (R10700, EC 2.3.1.86). Catalysed by fatty acid synthase subunit beta, fungi type: POX_c04753, POX_e06170, POX_g09186.
* Long-chain fatty acid => Long-chain acyl-CoA. ATP + Long-chain fatty acid + CoA <=> AMP + Diphosphate + Long-chain acyl-CoA (R00390, EC 6.2.1.3). Catalysed by long-chain-fatty-acid---CoA ligase: POX_a00847, POX_f07888.
* Malonyl-CoA + Acetyl-CoA => Long-chain acyl-CoA. Acetyl-CoA + n Malonyl-CoA + 2n NADPH + 4n H+ <=> Long-chain acyl-CoA + n CoA + n CO2 + 2n NADP+ + n H2O (R05190, EC 2.3.1.86). Catalysed by fatty acid synthase subunit alpha, fungi type: POX_c04750, POX_e06168, POX_g09188; fatty acid synthase subunit beta, fungi type: POX_c04753, POX_e06170, POX_g09186.
* Malonate => Malonyl-CoA. ATP + Malonate + CoA <=> AMP + Diphosphate + Malonyl-CoA (R12300, EC 6.2.1.76, 6.2.1.-). Catalysed by malonyl-CoA/methylmalonyl-CoA synthetase: POX_c03552, POX_f08211.

[Modules complete in this genome]
* beta-Oxidation, acyl-CoA synthesis (M00086)
* Fatty acid biosynthesis, initiation (M00082)
* Fatty acid biosynthesis, elongation (M00083)
